ITGA2B
Organism: Ovis aries

Ligands in cell-cell communication lists:
- CD40LG: listed by ConnectomeDB2025; inferred from the human pair; PMID 11875495, 22461623
- FBLN2: listed by ConnectomeDB2025; inferred from the human pair; PMID 7543056
- FGB (Fibrinogen beta chain (Fragment)): listed by ConnectomeDB2025; inferred from the human pair; PMID 15031111, 23551977
- FGG: listed by ConnectomeDB2025; inferred from the human pair; PMID 15031111, 15378069, 18710925, 2018974, 23551977, 26631735
- FN1: listed by ConnectomeDB2025; inferred from the human pair; PMID 15031111, 26631735, 8663002
- ICAM4: listed by ConnectomeDB2025; inferred from the human pair; PMID 15355350
- L1CAM: listed by ConnectomeDB2025; inferred from the human pair; PMID 9396761
- RELN: listed by ConnectomeDB2025; inferred from the human pair; PMID 28943410
- THBS1: listed by ConnectomeDB2025; inferred from the human pair; PMID 9169439
- VTN: listed by ConnectomeDB2025; inferred from the human pair; PMID 1692034
- VWF: listed by ConnectomeDB2025; inferred from the human pair; PMID 1737795